# alpha-Linolenic acid metabolism - Cariama cristata (Red-legged seriema)
KEGG pathway ccri00592
Organism: Cariama cristata (Red-legged seriema) (Eukaryotes > Animals > Birds > Cariamiformes)
Genes are placed on KEGG's reference pathway by orthology. The organism may not use every step.
Class: Metabolism > Lipid metabolism

[Reactions]
- OPC8-CoA => trans-2-Enoyl-OPC8-CoA. OPC8-CoA + FAD <=> trans-2-Enoyl-OPC8-CoA + FADH2 (R07888, EC 1.3.3.6). Catalysed by acyl-CoA oxidase: ACOX3 (104165837), ACOX1 (104160036).
- 3-Oxo-OPC8-CoA => OPC6-CoA. OPC6-CoA + Acetyl-CoA <=> CoA + 3-Oxo-OPC8-CoA (R07891, EC 2.3.1.16). Catalysed by acetyl-CoA acyltransferase 1: ACAA1 (104168319).
- OPC6-CoA => trans-2-Enoyl-OPC6-CoA. OPC6-CoA + FAD <=> trans-2-Enoyl-OPC6-CoA + FADH2 (R07892, EC 1.3.3.6). Catalysed by acyl-CoA oxidase: ACOX3, ACOX1.
- 3-Oxo-OPC6-CoA => OPC4-CoA. OPC4-CoA + Acetyl-CoA <=> CoA + 3-Oxo-OPC6-CoA (R07895, EC 2.3.1.16). Catalysed by acetyl-CoA acyltransferase 1: ACAA1.
- OPC4-CoA => trans-2-Enoyl-OPC4-CoA. OPC4-CoA + FAD <=> trans-2-Enoyl-OPC4-CoA + FADH2 (R07896, EC 1.3.3.6). Catalysed by acyl-CoA oxidase: ACOX3, ACOX1.
- 3-Oxo-OPC4-CoA => (+)-7-Isojasmonic acid CoA. (+)-7-Isojasmonic acid CoA + Acetyl-CoA <=> CoA + 3-Oxo-OPC4-CoA (R07899, EC 2.3.1.16). Catalysed by acetyl-CoA acyltransferase 1: ACAA1.
- (9Z,12Z,15Z)-Octadecatrienoic acid => Stearidonic acid. (9Z,12Z,15Z)-Octadecatrienoic acid + Reduced acceptor + Oxygen <=> Stearidonic acid + Acceptor + 2 H2O (R07861, EC 1.14.19.-). Catalysed by acyl-CoA 6-desaturase (Delta-6 desaturase): 104168591.
- Phosphatidylcholine => (9Z,12Z,15Z)-Octadecatrienoic acid. Phosphatidylcholine + H2O <=> 1-Acyl-sn-glycero-3-phosphocholine + (9Z,12Z,15Z)-Octadecatrienoic acid (R07859, EC 3.1.1.4). Catalysed by secretory phospholipase A2: 104168701, PLA2G12A (104154688), 104161261, PLA2G2E (104161264), PLA2G2D (104161265), 104157895, PLA2G1B (104156311), PLA2G10 (104163086); cytosolic phospholipase A2: 104169098, 104158047, 104158048, 104158049, PLA2G4F (104158051), 104158053, 104158055, 104158056, PLA2G4A (104159478); calcium-independent phospholipase A2: PLA2G6 (104162865).
